L-methionine biosynthesis via de novo pathway in Arsukibacterium ikkense

Class: Amino-acid biosynthesis. Proteins placed by automatic annotation (unreviewed entries).

Sub-pathway: L-homoserine from L-aspartate
Step 1 of 3: aspartate kinase (EC 2.7.2.4). Genes: WG68_07230 (A0A0M2VAI3)
  L-aspartate + ATP = 4-phospho-L-aspartate + ADP [RHEA:23776]
Step 1 of 3: aspartate kinase (EC 2.7.2.4); homoserine dehydrogenase (EC 1.1.1.3). Genes: thrA (WG68_00230, A0A0M2V8G6)
  L-aspartate + ATP = 4-phospho-L-aspartate + ADP [RHEA:23776]
  L-homoserine + NAD(+) = L-aspartate 4-semialdehyde + NADH + H(+) [RHEA:15757]
  L-homoserine + NADP(+) = L-aspartate 4-semialdehyde + NADPH + H(+) [RHEA:15761]
Step 2 of 3: aspartate-semialdehyde dehydrogenase (EC 1.2.1.11). Genes: asd (WG68_01940, A0A0M2V985)
  L-aspartate 4-semialdehyde + phosphate + NADP(+) = 4-phospho-L-aspartate + NADPH + H(+) [RHEA:24284]
Step 3 of 3: homoserine dehydrogenase (EC 1.1.1.3). Genes: WG68_06365 (A0A0M2V7I1)
  L-homoserine + NAD(+) = L-aspartate 4-semialdehyde + NADH + H(+) [RHEA:15757]
  L-homoserine + NADP(+) = L-aspartate 4-semialdehyde + NADPH + H(+) [RHEA:15761]

Sub-pathway: L-methionine from L-homocysteine (MetE route)
Step 1 of 1: 5-methyltetrahydropteroyltriglutamate--homocysteine S-methyltransferase (EC 2.1.1.14). Genes: metE (WG68_17685, A0A0M2V4D2)
  5-methyltetrahydropteroyltri-L-glutamate + L-homocysteine = tetrahydropteroyltri-L-glutamate + L-methionine [RHEA:21196]

Sub-pathway: O-succinyl-L-homoserine from L-homoserine
Step 1 of 1: homoserine O-succinyltransferase (EC 2.3.1.46). Genes: metAS (WG68_01205, A0A0M2V9B0)
  L-homoserine + succinyl-CoA = O-succinyl-L-homoserine + CoA [RHEA:22008]
